CMP-3-deoxy-D-manno-octulosonate biosynthesis

Organism: Kalanchoe fedtschenkoi
Source: KfedtschenkoiCyc enzyme list, placed on PMN pathways by enzyme name (computationally predicted pathway/genome database)

Reactions in order:
1. D-ribulose 5-phosphate => aldehydo-D-arabinose 5-phosphate (EC 5.3.1.13; DARAB5PISOM-RXN)
   enzyme: D-arabinose 5-phosphate isomerase, encoded by Kaladp0040s0644
2. aldehydo-D-arabinose 5-phosphate <=> D-arabinofuranose 5-phosphate (RXN-16804; spontaneous)
3. D-arabinofuranose 5-phosphate + H2O + phosphoenolpyruvate => 3-deoxy-D-manno-octulosonate 8-phosphate + phosphate (EC 2.5.1.55; KDO-8PSYNTH-RXN)
   enzyme: 3-deoxy-D-manno-octulosonate 8-phosphate synthase, encoded by Kaladp0011s0374, Kaladp0058s0303
4. 3-deoxy-D-manno-octulosonate 8-phosphate + H2O => 3-deoxy-α-D-manno-2-octulosonate + phosphate (EC 3.1.3.45; KDO-8PPHOSPHAT-RXN)
   no enzyme is linked to this step in the database
5. 3-deoxy-α-D-manno-2-octulosonate + CTP => CMP-3-deoxy-β-D-manno-octulosonate + diphosphate (EC 2.7.7.38; CPM-KDOSYNTH-RXN)
   enzyme: 3-deoxy-manno-octulosonate cytidylyltransferase, encoded by Kaladp0095s0039, Kaladp0079s0067

Genes (5): Kaladp0040s0644, Kaladp0011s0374, Kaladp0058s0303, Kaladp0095s0039, Kaladp0079s0067

Identifier: PWY-1269
Synonyms: CMP-Kdo biosynthesis I
Pathway class: CMP-3-deoxy-D-manno-octulosonate Biosynthesis
Linked pathways: CMP-3-deoxy-β-D-manno-octulosonate -> Kdo transfer to lipid IVA I
Evidence in the reference record: experimental

Summary (from the reference record of this pathway):
This pathway is almost identical to CMP-KDO biosynthesis II (from D-arabinose 5-phosphate), were it not for the first step (D-arabinose 5-phosphate ← D-ribulose 5-phosphate) which has not been shown to exist in plants yet. The existence of a potential arabinose 5-phosphate isomerase has however been postulated, and a gene sharing sequence homology with the E. coli gene (kdsD) encoding this enzyme has been brought forward [PMID 15070398].
